Enterobacteria phage RB51

Carbohydrate-active enzymes of this genome, by CAZy family (locus or protein name [GenBank protein]).
Taxonomy ID: 10693
Lineage: Viruses; Duplodnaviria; Heunggongvirae; Uroviricota; Caudoviricetes; Pantevenvirales; Straboviridae; Tevenvirinae; Tequatrovirus; Tequatrovirus RB51
Glycoside Hydrolases (GH) in 2 proteins; GlycosylTransferases (GT) in 1 proteins

GH24
  RB51ORF154 (5) [ACP31070.1]
  RB51ORF131 (E) [ACP31047.1]
GT72
  RB51ORF065 (A-gT) [ACP30981.1]